Pathway: Protein processing in endoplasmic reticulum - Thermobifida fusca
KEGG pathway tfu04141
Organism: Thermobifida fusca (Prokaryotes > Bacteria > Actinomycetota > Thermobifida)
The steps and any description are KEGG's general ones. This genome's genes are matched to them by orthology.
Class: Genetic Information Processing > Folding, sorting and degradation

Genes
  Tfu_1831: putative heat shock protein, hsp90-family [K04079]
  Tfu_1214: similar to Molecular chaperone (small heat shock protein) [K13993]
  Tfu_1528: heat shock protein Hsp20 [K13993]
